Lipoprotein biosynthesis (diacylglyceryl transfer) in Collinsella aerofaciens ATCC 25986

Class: Protein modification. Proteins placed by automatic annotation (unreviewed entries).

Member: phosphatidylglycerol--prolipoprotein diacylglyceryl transferase (EC 2.5.1.145). Genes: lgt (GXM19_05925, A4E985)
  L-cysteinyl-[prolipoprotein] + a 1,2-diacyl-sn-glycero-3-phospho-(1'-sn-glycerol) = an S-1,2-diacyl-sn-glyceryl-L-cysteinyl-[prolipoprotein] + sn-glycerol 1-phosphate + H(+) [RHEA:56712]
